Fatty acid biosynthesis in Microbacterium ginsengiterrae

Class: Lipid metabolism. Proteins placed by automatic annotation (unreviewed entries).

Member: beta-ketoacyl-[acyl-carrier-protein] synthase I (EC 2.3.1.41); beta-ketoacyl-[acyl-carrier-protein] synthase II (EC 2.3.1.179). Genes: HD600_002754 (A0A7W9CFG9)
  a fatty acyl-[ACP] + malonyl-[ACP] + H(+) = a 3-oxoacyl-[ACP] + holo-[ACP] + CO2 [RHEA:22836]
  (9Z)-hexadecenoyl-[ACP] + malonyl-[ACP] + H(+) = 3-oxo-(11Z)-octadecenoyl-[ACP] + holo-[ACP] + CO2 [RHEA:55040]
Other members. Genes: HD600_001657 (A0A7W9CCP1), acpP (HD600_002753, A0A7W9CF23)
